A KEGG organism pathway
Organism: Nocardioides rotundus (Prokaryotes > Bacteria > Actinomycetota > Nocardioides)
Projected from a reference pathway through KEGG orthologs, so not all of it need apply to this organism.
Only part of this genome's gene assignments is listed here.

## Reactions
Cephalosporin C => (7R)-7-(5-Carboxy-5-oxopentanoyl)aminocephalosporinate. Cephalosporin C + H2O + Oxygen <=> (7R)-7-(5-Carboxy-5-oxopentanoyl)aminocephalosporinate + Ammonia + Hydrogen peroxide (R07400, EC 1.4.3.3). Catalysed by D-amino-acid oxidase: K8W59_11205.
Penicillin => 6-Aminopenicillanate. Penicillin + H2O <=> Carboxylate + 6-Aminopenicillanate (R02170, EC 3.5.1.11). Catalysed by penicillin G amidase: K8W59_02325.

The pathway described above: Penicillin and cephalosporin biosynthesis - Nocardioides rotundus
KEGG pathway nro00311
Class: Metabolism > Biosynthesis of other secondary metabolites
